Organism: Halothiobacillus diazotrophicus. Proteins placed by automatic annotation (unreviewed entries).

Sub-pathway: (R)-pantoate from 3-methyl-2-oxobutanoate
Step 1 of 2: 3-methyl-2-oxobutanoate hydroxymethyltransferase (EC 2.1.2.11). Genes: panB (A9404_04480, A0A191ZFV2)
  (6R)-5,10-methylene-5,6,7,8-tetrahydrofolate + 3-methyl-2-oxobutanoate + H2O = 2-dehydropantoate + (6S)-5,6,7,8-tetrahydrofolate [RHEA:11824]

Sub-pathway: (R)-pantothenate from (R)-pantoate and beta-alanine
Step 1 of 1: pantoate--beta-alanine ligase (AMP-forming) (EC 6.3.2.1). Genes: panC (A9404_04475, A0A191ZFS4)
  (R)-pantoate + beta-alanine + ATP = (R)-pantothenate + AMP + diphosphate + H(+) [RHEA:10912]

Pathway: (R)-pantothenate biosynthesis (cofactor biosynthesis) in Halothiobacillus diazotrophicus.
